MapMan bin: Lipid metabolism > fatty acid synthesis > acetyl-CoA generation > plastidial pyruvate dehydrogenase complex > E3 dihydrolipoamide dehydrogenase component
Species: Arabidopsis thaliana
Database: MapMan bin assignment (Mercator4 X4, Ensembl Plants 39)
Identifier: 5.1.3.2.3
Parent bin: Lipid metabolism > fatty acid synthesis > acetyl-CoA generation > plastidial pyruvate dehydrogenase complex

Genes assigned to this bin (1):
- LPD1 (lipoamide dehydrogenase 1)
